MapMan bin: Chromatin organisation > nucleosome remodeling > SWR1 chromatin remodeling complex
Species: Brassica oleracea
Database: MapMan bin assignment (PLAZA 5.0)
Identifier: 12.4.4
Parent bin: Chromatin organisation > nucleosome remodeling
Child terms with annotated genes: Chromatin organisation > nucleosome remodeling > SWR1 chromatin remodeling complex > ATPase component PIE1 (1); Chromatin organisation > nucleosome remodeling > SWR1 chromatin remodeling complex > component SWC2 (2); Chromatin organisation > nucleosome remodeling > SWR1 chromatin remodeling complex > component SWC6 (3); Chromatin organisation > nucleosome remodeling > SWR1 chromatin remodeling complex > component ARP6 (1); Chromatin organisation > nucleosome remodeling > SWR1 chromatin remodeling complex > helicase component RVB (4); Chromatin organisation > nucleosome remodeling > SWR1 chromatin remodeling complex > methylation reader component MBD9 (2); Chromatin organisation > nucleosome remodeling > SWR1 chromatin remodeling complex > SWR1/NuA4-complexes shared module (8)

Chromatin organisation > nucleosome remodeling > SWR1 chromatin remodeling complex > ATPase component PIE1 (1):
BolC5t34177H

Chromatin organisation > nucleosome remodeling > SWR1 chromatin remodeling complex > component SWC2 (2):
- BolC4t22767H
- BolC4t22783H

Chromatin organisation > nucleosome remodeling > SWR1 chromatin remodeling complex > component SWC6 (3):
BolC9t57889H BolC3t13878H BolC1t05347H

Chromatin organisation > nucleosome remodeling > SWR1 chromatin remodeling complex > component ARP6 (1):
- BolC3t21636H

Chromatin organisation > nucleosome remodeling > SWR1 chromatin remodeling complex > helicase component RVB (4):
- BolC2t07150H
- BolC3t13703H
- BolC3t18230H
- BolC9t58299H

Chromatin organisation > nucleosome remodeling > SWR1 chromatin remodeling complex > methylation reader component MBD9 (2):
- BolC1t05958H
- BolC5t35150H

Chromatin organisation > nucleosome remodeling > SWR1 chromatin remodeling complex > SWR1/NuA4-complexes shared module (8):
- BolC4t28751H
- BolC4t25515H
- BolC7t40898H
- BolC8t49489H
- BolC4t21705H
- BolC4t25516H
- BolC5t30372H
- BolC7t43408H
